Organism: Leptospira idonii. Proteins placed by automatic annotation (unreviewed entries).

Sub-pathway: glutathione from L-cysteine and L-glutamate
Step 1 of 2: glutamate--cysteine ligase (EC 6.3.2.2). Genes: gshA (EHS15_13430, A0A4V3JY39)
  L-cysteine + L-glutamate + ATP = gamma-L-glutamyl-L-cysteine + ADP + phosphate + H(+) [RHEA:13285]

Pathway: glutathione biosynthesis (sulfur metabolism) in Leptospira idonii.
